Naphthalene degradation - Shigella sonnei Ss046
KEGG pathway ssn00626
Organism: Shigella sonnei Ss046 (Prokaryotes > Bacteria > Enterobacteria > Shigella)
Projected from a reference pathway through KEGG orthologs, so not all of it need apply to this organism.
Class: Metabolism > Xenobiotics biodegradation and metabolism

[Reactions]
1-Hydroxymethylnaphthalene => 1-Naphthaldehyde. 1-Hydroxymethylnaphthalene + NAD+ <=> 1-Naphthaldehyde + NADH + H+ (R06917, EC 1.1.1.1). Catalysed by S-(hydroxymethyl)glutathione dehydrogenase / alcohol dehydrogenase: adhC (SSON_0335); acetaldehyde dehydrogenase / alcohol dehydrogenase: adhE (SSON_1939).
(2-Naphthyl)methanol => 2-Naphthaldehyde. (2-Naphthyl)methanol + NAD+ <=> 2-Naphthaldehyde + NADH + H+ (R06927, EC 1.1.1.1). Catalysed by S-(hydroxymethyl)glutathione dehydrogenase / alcohol dehydrogenase: adhC; acetaldehyde dehydrogenase / alcohol dehydrogenase: adhE.
